Organism: Basidiobolus meristosporus CBS 931.73. Proteins placed by automatic annotation (unreviewed entries).

Sub-pathway: UDP-alpha-D-xylose from UDP-alpha-D-glucuronate
Step 1 of 1: UDP-glucuronate decarboxylase (EC 4.1.1.35). Genes: K493DRAFT_288319 (A0A1Y1XWV3)
  UDP-alpha-D-glucuronate + H(+) = UDP-alpha-D-xylose + CO2 [RHEA:23916]

Pathway: UDP-alpha-D-xylose biosynthesis (nucleotide-sugar biosynthesis) in Basidiobolus meristosporus CBS 931.73.
